Fatty acid biosynthesis in Mucilaginibacter mali

Class: Lipid metabolism. Proteins placed by automatic annotation (unreviewed entries).

Member: beta-ketoacyl-[acyl-carrier-protein] synthase III (EC 2.3.1.180). Genes: fabH (HQ865_23955, A0A7D4QFQ3)
  malonyl-[ACP] + acetyl-CoA + H(+) = 3-oxobutanoyl-[ACP] + CO2 + CoA [RHEA:12080]
Member: 3-oxoacyl-[acyl-carrier-protein] reductase (EC 1.1.1.100). Genes: fabG (HQ865_02450, A0A7D4PS27)
  a (3R)-hydroxyacyl-[ACP] + NADP(+) = a 3-oxoacyl-[ACP] + NADPH + H(+) [RHEA:17397]
Member: beta-ketoacyl-[acyl-carrier-protein] synthase I (EC 2.3.1.41); beta-ketoacyl-[acyl-carrier-protein] synthase II (EC 2.3.1.179). Genes: fabF (HQ865_22210, A0A7D4TZM8), fabF (HQ865_19425, A0A7D4ULG6)
  a fatty acyl-[ACP] + malonyl-[ACP] + H(+) = a 3-oxoacyl-[ACP] + holo-[ACP] + CO2 [RHEA:22836]
  (9Z)-hexadecenoyl-[ACP] + malonyl-[ACP] + H(+) = 3-oxo-(11Z)-octadecenoyl-[ACP] + holo-[ACP] + CO2 [RHEA:55040]
Other members. Genes: acpP (HQ865_19430, A0A7D4PWK3), accB (HQ865_23950, A0A7D4PXR3)
